# Steroid degradation - Streptomyces kanamyceticus
KEGG pathway ska00984
Organism: Streptomyces kanamyceticus (Prokaryotes > Bacteria > Actinomycetota > Streptomyces)
The steps and any description are KEGG's general ones. This genome's genes are matched to them by orthology.
Class: Metabolism > Xenobiotics biodegradation and metabolism

## Reactions
Cholesterol => Cholest-4-en-3-one. Cholesterol + Oxygen <=> Cholest-4-en-3-one + Hydrogen peroxide (R01459, EC 1.1.3.6). Catalysed by cholesterol oxidase: CP970_16960, CP970_41780, CP970_42435.
Cholest-4-en-3-one => Delta4-Dafachronic acid. Cholest-4-en-3-one + 6 Reduced ferredoxin + 6 H+ + 3 Oxygen <=> Delta4-Dafachronic acid + 6 Oxidized ferredoxin + 4 H2O (R11357, EC 1.14.15.29). Catalysed by cholest-4-en-3-one 26-monooxygenase: CP970_30575.
3-Hydroxy-9,10-secoandrosta-1,3,5(10)-triene-9,17-dione => 3,4-Dihydroxy-9,10-secoandrosta-1,3,5(10)-triene-9,17-dione. 3-Hydroxy-9,10-secoandrosta-1,3,5(10)-triene-9,17-dione + Reduced FMN + Oxygen <=> 3,4-Dihydroxy-9,10-secoandrosta-1,3,5(10)-triene-9,17-dione + FMN + H2O (R09819, EC 1.14.14.12). Catalysed by 3-hydroxy-9,10-secoandrosta-1,3,5(10)-triene-9,17-dione monooxygenase reductase component: CP970_24585, CP970_43105.
3-[(3aS,4S,7aS)-7a-Methyl-1,5-dioxo-octahydro-1H-inden-4-yl]propanoate => 3-[(3aS,4S,7aS)-7a-Methyl-1,5-dioxo-octahydro-1H-inden-4-yl]propanoyl-CoA. ATP + 3-[(3aS,4S,7aS)-7a-Methyl-1,5-dioxo-octahydro-1H-inden-4-yl]propanoate + CoA <=> AMP + Diphosphate + 3-[(3aS,4S,7aS)-7a-Methyl-1,5-dioxo-octahydro-1H-inden-4-yl]propanoyl-CoA (R10769, EC 6.2.1.41). Catalysed by HIP---CoA ligase: CP970_24690.
3-[(3aS,4S,7aS)-7a-Methyl-1,5-dioxo-octahydro-1H-inden-4-yl]propanoyl-CoA <=> 3-[(3aS,4S,5R,7aS)-5-Hydroxy-7a-methyl-1-oxooctahydro-1H-inden-4-yl]propanoyl-CoA (R13475, EC 1.1.-.-). Catalysed by hydroxylacyl dehydrogenase: CP970_04925.
3-[(3aS,4S,5R,7aS)-5-Hydroxy-7a-methyl-1-oxooctahydro-1H-inden-4-yl]propanoyl-CoA => (2E)-3-[(3aS,4S,5R,7aS)-5-Hydroxy-7a-methyl-1-oxooctahydro-1H-inden-4-yl]prop-2-enoyl-CoA. 3-[(3aS,4S,5R,7aS)-5-Hydroxy-7a-methyl-1-oxooctahydro-1H-inden-4-yl]propanoyl-CoA + Acceptor <=> (2E)-3-[(3aS,4S,5R,7aS)-5-Hydroxy-7a-methyl-1-oxooctahydro-1H-inden-4-yl]prop-2-enoyl-CoA + Reduced acceptor (R13476, EC 1.3.99.-). Catalysed by 5OH-HIP-CoA dehydrogenase: CP970_24560.
(2E)-3-[(3aS,4S,5R,7aS)-5-Hydroxy-7a-methyl-1-oxooctahydro-1H-inden-4-yl]prop-2-enoyl-CoA => 3-[(3aS,4S,5R,7aS)-5-Hydroxy-7a-methyl-1-oxooctahydro-1H-inden-4-yl]-3-hydroxypropanoyl-CoA. (2E)-3-[(3aS,4S,5R,7aS)-5-Hydroxy-7a-methyl-1-oxooctahydro-1H-inden-4-yl]prop-2-enoyl-CoA + H2O <=> 3-[(3aS,4S,5R,7aS)-5-Hydroxy-7a-methyl-1-oxooctahydro-1H-inden-4-yl]-3-hydroxypropanoyl-CoA (R13477, EC 4.2.1.-). Catalysed by enoyl-CoA hydratase: CP970_34875.
3-[(3aS,4S,5R,7aS)-5-Hydroxy-7a-methyl-1-oxooctahydro-1H-inden-4-yl]-3-hydroxypropanoyl-CoA <=> 3-[(3aS,4S,5R,7aS)-5-Hydroxy-7a-methyl-1-oxooctahydro-1H-inden-4-yl]-3-oxopropanoyl-CoA (R13478). Catalysed by 3-hydroxyl acyl-CoA dehydrogenase: CP970_04880.
3-[(3aS,4S,5R,7aS)-5-Hydroxy-7a-methyl-1-oxooctahydro-1H-inden-4-yl]-3-oxopropanoyl-CoA => Acetyl-CoA + (3aS,4S,5R,7aS)-5-Hydroxy-7a-methyl-1-oxooctahydro-1H-indene-4-carboxyl-CoA. 3-[(3aS,4S,5R,7aS)-5-Hydroxy-7a-methyl-1-oxooctahydro-1H-inden-4-yl]-3-oxopropanoyl-CoA + CoA <=> (3aS,4S,5R,7aS)-5-Hydroxy-7a-methyl-1-oxooctahydro-1H-indene-4-carboxyl-CoA + Acetyl-CoA (R13479, EC 2.3.1.16). Catalysed by acetyl-CoA acyltransferase: CP970_04915, CP970_10045, CP970_30580, CP970_30715, CP970_37545.
(3aS,4S,5R,7aS)-5-Hydroxy-7a-methyl-1-oxooctahydro-1H-indene-4-carboxyl-CoA <=> (7aS)-7a-Methyl-1,5-dioxo-2,3,5,6,7,7a-hexahydro-1H-indene-4-carboxyl-CoA (R13480). Catalysed by hydroxylacyl dehydrogenase: CP970_04925; acyl-CoA dehydrogenase: CP970_04905.
(7aS)-7a-Methyl-1,5-dioxo-2,3,5,6,7,7a-hexahydro-1H-indene-4-carboxyl-CoA => (3R)-2-(2-carboxyethyl)-3-methyl-6-oxocyclohex-1-ene-1-carboxyl-CoA. (7aS)-7a-Methyl-1,5-dioxo-2,3,5,6,7,7a-hexahydro-1H-indene-4-carboxyl-CoA + H2O <=> (3R)-2-(2-carboxyethyl)-3-methyl-6-oxocyclohex-1-ene-1-carboxyl-CoA (R13481, EC 4.1.-.-). Catalysed by HIEC-CoA hydrolase: CP970_04890.
(3R)-2-(2-carboxyethyl)-3-methyl-6-oxocyclohex-1-ene-1-carboxyl-CoA => 9-Carboxy-6-methyl-3,7-dioxononanoyl-CoA. (3R)-2-(2-carboxyethyl)-3-methyl-6-oxocyclohex-1-ene-1-carboxyl-CoA + H2O <=> 9-Carboxy-6-methyl-3,7-dioxononanoyl-CoA (R13482, EC 4.1.-.-). Catalysed by COCHEA-CoA hydrolase alpha subunit: CP970_04895; COCHEA-CoA hydrolase beta subunit: CP970_04900.
9-Carboxy-6-methyl-3,7-dioxononanoyl-CoA => Acetyl-CoA + 7-Carboxy-4-methyl-5-oxoheptanoyl-CoA. 9-Carboxy-6-methyl-3,7-dioxononanoyl-CoA + CoA <=> 7-Carboxy-4-methyl-5-oxoheptanoyl-CoA + Acetyl-CoA (R13483, EC 2.3.1.16). Catalysed by acetyl-CoA acyltransferase: CP970_04915, CP970_10045, CP970_30580, CP970_30715, CP970_37545.
7-Carboxy-4-methyl-5-oxoheptanoyl-CoA => (2E)-7-Carboxy-4-methyl-5-oxohept-2-enoyl-CoA. 7-Carboxy-4-methyl-5-oxoheptanoyl-CoA + Acceptor <=> (2E)-7-Carboxy-4-methyl-5-oxohept-2-enoyl-CoA + Reduced acceptor (R13484, EC 1.3.99.-). Catalysed by acyl-CoA dehydrogenase: CP970_04930; acyl-CoA dehydrogenase: CP970_04935.
Delta4-Dafachronic acid => (25S)-3-Oxocholest-4-en-26-oyl-CoA. ATP + Delta4-Dafachronic acid + CoA <=> AMP + Diphosphate + (25S)-3-Oxocholest-4-en-26-oyl-CoA (R10770, EC 6.2.1.42). Catalysed by 3-oxocholest-4-en-26-oate---CoA ligase: CP970_01125.
(25S)-3-Oxocholest-4-en-26-oyl-CoA => 3-Oxocholest-4,24-dien-26-oyl-CoA. (25S)-3-Oxocholest-4-en-26-oyl-CoA + Acceptor <=> 3-Oxocholest-4,24-dien-26-oyl-CoA + Reduced acceptor (R13463, EC 1.3.99.-). Catalysed by 3-oxocholest-4-en-26-oyl-CoA dehydrogenase alpha subunit: CP970_01230, CP970_22010; 3-oxocholest-4-en-26-oyl-CoA dehydrogenase beta subunit: CP970_21095, CP970_22020.
(25R)-3-Oxocholest-4-en-26-oate => (25R)-3-Oxocholest-4-en-26-oyl-CoA. (25R)-3-Oxocholest-4-en-26-oate + ATP + CoA <=> (25R)-3-Oxocholest-4-en-26-oyl-CoA + AMP + Diphosphate (R13461, EC 6.2.1.42). Catalysed by 3-oxocholest-4-en-26-oate---CoA ligase: CP970_01125.
(25R)-3-Oxocholest-4-en-26-oyl-CoA <=> (25S)-3-Oxocholest-4-en-26-oyl-CoA (R13462, EC 5.1.99.4). Catalysed by alpha-methylacyl-CoA racemase: CP970_04610.
5-Androstene-3,17-dione <=> Androstenedione (R09955, EC 5.3.3.1). Catalysed by steroid Delta-isomerase: CP970_00345, CP970_10385.
3,24-Dioxocholest-4-en-26-oyl-CoA => Propanoyl-CoA + 3-Oxochol-4-en-24-oyl-CoA. 3,24-Dioxocholest-4-en-26-oyl-CoA + CoA <=> 3-Oxochol-4-en-24-oyl-CoA + Propanoyl-CoA (R13467, EC 2.3.1.16). Catalysed by acetyl-CoA acyltransferase: CP970_04915, CP970_10045, CP970_30580, CP970_30715, CP970_37545.
3-Oxochol-4,22-dien-24-oyl-CoA => (22S)-Hydroxy-3-oxochol-4-en-24-oyl-CoA. 3-Oxochol-4,22-dien-24-oyl-CoA + H2O <=> (22S)-Hydroxy-3-oxochol-4-en-24-oyl-CoA (R13469). Catalysed by 3-oxochol-4,22-dien-24-oyl-CoA hydratase (S-form): CP970_30750.
(22S)-Hydroxy-3-oxochol-4-en-24-oyl-CoA => 3,22-Dioxochol-4-en-24-oyl-CoA. (22S)-Hydroxy-3-oxochol-4-en-24-oyl-CoA + NAD+ <=> 3,22-Dioxochol-4-en-24-oyl-CoA + NADH + H+ (R13470, EC 1.1.1.-). Catalysed by (22S)-hydroxy-3-oxochol-4-en-24-oyl-CoA dehydrogenase: CP970_30760.
3,22-Dioxochol-4-en-24-oyl-CoA => Acetyl-CoA + 3-Oxopregnene-20-carboxyl-CoA. 3,22-Dioxochol-4-en-24-oyl-CoA + CoA <=> 3-Oxopregnene-20-carboxyl-CoA + Acetyl-CoA (R13471, EC 2.3.1.16). Catalysed by acetyl-CoA acyltransferase: CP970_04915, CP970_10045, CP970_30580, CP970_30715, CP970_37545.
3-Oxo-4,17-pregnadiene-20-carboxyl-CoA => 17-Hydroxy-3-oxo-4-pregnene-20-carboxyl-CoA. 3-Oxo-4,17-pregnadiene-20-carboxyl-CoA + H2O <=> 17-Hydroxy-3-oxo-4-pregnene-20-carboxyl-CoA (R13473, EC 4.2.1.-). Catalysed by 3-oxo-4,17-pregnadiene-20-carboxyl-CoA hydratase alpha subunit: CP970_22015; 3-oxo-4,17-pregnadiene-20-carboxyl-CoA hydratase beta subunit: CP970_22025.
17-Hydroxy-3-oxo-4-pregnene-20-carboxyl-CoA => Propanoyl-CoA + Androstenedione. 17-Hydroxy-3-oxo-4-pregnene-20-carboxyl-CoA <=> Androstenedione + Propanoyl-CoA (R13474, EC 4.1.3.-). Catalysed by 17-hydroxy-3-oxo-4-pregnene-20-carboxyl-CoA lyase: CP970_22030.
